(R)-pantothenate biosynthesis in Mycolicibacterium iranicum

Class: Cofactor biosynthesis. Proteins placed by automatic annotation (unreviewed entries).

Sub-pathway: (R)-pantoate from 3-methyl-2-oxobutanoate
Step 1 of 2: 3-methyl-2-oxobutanoate hydroxymethyltransferase (EC 2.1.2.11). Genes: panB (FHR72_003992, A0A839QJP6)
  (6R)-5,10-methylene-5,6,7,8-tetrahydrofolate + 3-methyl-2-oxobutanoate + H2O = 2-dehydropantoate + (6S)-5,6,7,8-tetrahydrofolate [RHEA:11824]

Sub-pathway: beta-alanine from L-aspartate
Step 1 of 1: aspartate 1-decarboxylase (EC 4.1.1.11). Genes: panD (FHR72_003598, A0A839QFT8)
  L-aspartate + H(+) = beta-alanine + CO2 [RHEA:19497]

Sub-pathway: (R)-pantothenate from (R)-pantoate and beta-alanine
Step 1 of 1: pantoate--beta-alanine ligase (AMP-forming) (EC 6.3.2.1). Genes: panC (FHR72_003599, A0A839Q9A4)
  (R)-pantoate + beta-alanine + ATP = (R)-pantothenate + AMP + diphosphate + H(+) [RHEA:10912]
